Organism: Geodermatophilus pulveris. Proteins placed by automatic annotation (unreviewed entries).

Sub-pathway: carbamoyl phosphate from L-arginine
Step 1 of 2: arginine deiminase (EC 3.5.3.6). Genes: arcA (SAMN06893096_11285, A0A239J0F7)
  L-arginine + H2O = L-citrulline + NH4(+) [RHEA:19597]

Pathway: L-arginine degradation via ADI pathway (amino-acid degradation) in Geodermatophilus pulveris.
